Cyanoamino acid metabolism - Christensenella minuta
KEGG pathway cmiu00460
Organism: Christensenella minuta (Prokaryotes > Bacteria > Clostridia > Christensenella)
The steps and any description are KEGG's general ones. This genome's genes are matched to them by orthology.
Class: Metabolism > Metabolism of other amino acids

Reactions
- Dhurrin => (S)-4-Hydroxymandelonitrile. Dhurrin + H2O <=> (S)-4-Hydroxymandelonitrile + beta-D-Glucose (R10035, EC 3.2.1.21). Catalysed by beta-glucosidase: B1H56_01210, B1H56_01230, B1H56_08870.
- Glycine <=> L-Serine. 5,10-Methylenetetrahydrofolate + Glycine + H2O <=> Tetrahydrofolate + L-Serine (R00945, EC 2.1.2.1). Catalysed by glycine hydroxymethyltransferase: B1H56_03375.
- Prunasin => Mandelonitrile. Prunasin + H2O <=> Mandelonitrile + D-Glucose (R02558, EC 3.2.1.21). Catalysed by beta-glucosidase: B1H56_01210, B1H56_01230, B1H56_08870.
- Amygdalin => Prunasin. Prunasin + D-Glucose <=> Amygdalin + H2O (R02985, EC 3.2.1.21). Catalysed by beta-glucosidase: B1H56_01210, B1H56_01230, B1H56_08870.
- Lotaustralin => (2R)-2-Hydroxy-2-methylbutanenitrile. Lotaustralin + H2O <=> (2R)-2-Hydroxy-2-methylbutanenitrile + beta-D-Glucose (R10039, EC 3.2.1.21). Catalysed by beta-glucosidase: B1H56_01210, B1H56_01230, B1H56_08870.
- Linamarin => Acetone cyanohydrin. Linamarin + H2O <=> Acetone cyanohydrin + beta-D-Glucose (R10040, EC 3.2.1.21). Catalysed by beta-glucosidase: B1H56_01210, B1H56_01230, B1H56_08870.
